EMBL GEMs Anaerovirgula multivorans SCA: Glycolysis / Gluconeogenesis
Organism: Anaerovirgula multivorans SCA
21 reactions and 31 genes.
The model file names no subsystems; reactions are grouped by the subsystem or pathway that their identifiers have in BiGG, VMH, KEGG or MetaCyc, so a group may be only a fragment of its pathway.

- Ethanol + NADP+ <-> Acetaldehyde + H+ + NADPH in the cytosol. Alcohol dehydrogenase (ethanol, NADP) (EC 1.1.1.1, 1.1.1.184, 1.1.1.2), encoded by WP_089282996.1.
- D-Glycerate 2-phosphate <-> H2O + Phosphoenolpyruvate in the cytosol. Enolase (EC 4.2.1.11), encoded by WP_089285254.1.
- ADP + H+ + Phosphoenolpyruvate -> ATP + Pyruvate in the cytosol. Pyruvate kinase (EC 2.7.1.40), encoded by WP_089284522.1.
- L-Lactate + NAD+ <-> H+ + NADH + Pyruvate in the cytosol. L-lactate dehydrogenase (EC 1.1.1.27), encoded by WP_089285336.1.
- ATP + H2O + Pyruvate -> AMP + 2 H+ + Phosphoenolpyruvate + Phosphate in the cytosol. Phosphoenolpyruvate synthase (EC 2.7.9.2), encoded by WP_089282543.1.
- NAD+ + Dihydrolipolprotein -> H+ + NADH + Lipoylprotein in the cytosol. Glycine-cleavage complex (EC 1.8.1.4), encoded by WP_089282194.1 or (WP_089281608.1 and WP_089281609.1 and WP_089284831.1 and WP_089284837.1).
- ATP + D-Glucose -> ADP + D-Glucose 6-phosphate + H+ in the cytosol. Hexokinase (D-glucose:ATP) (EC 2.7.1.2), encoded by WP_089281407.1 or WP_089282553.1 or WP_089283664.1.
- D-Glucose 6-phosphate <-> D-Fructose 6-phosphate in the cytosol. Glucose-6-phosphate isomerase (EC 5.3.1.9), encoded by WP_089281756.1.
- ATP + D-Fructose 6-phosphate -> ADP + D-Fructose 1,6-bisphosphate + H+ in the cytosol. Phosphofructokinase (EC 2.7.1.11), encoded by WP_089284521.1.
- D-Fructose 1,6-bisphosphate <-> Dihydroxyacetone phosphate + Glyceraldehyde 3-phosphate in the cytosol. Fructose-bisphosphate aldolase (EC 4.1.2.13), encoded by WP_089282517.1 or WP_089284013.1 or WP_089285164.1.
- Dihydroxyacetone phosphate <-> Glyceraldehyde 3-phosphate in the cytosol. Triose-phosphate isomerase (EC 5.3.1.1), encoded by WP_089285252.1.
- Glyceraldehyde 3-phosphate + NAD+ + Phosphate <-> 3-Phospho-D-glyceroyl phosphate + H+ + NADH in the cytosol. Glyceraldehyde-3-phosphate dehydrogenase (EC 1.2.1.59), encoded by WP_089285250.1.
- 3-Phospho-D-glyceroyl phosphate + H+ + NADPH -> Glyceraldehyde 3-phosphate + NADP+ + Phosphate in the cytosol. Glyceraldehyde-3-phosphate dehydrogenase (NAD(P)+) (phosphorylating) (EC 1.2.1.59), encoded by WP_089285250.1.
- 3-Phospho-D-glycerate + ATP <-> 3-Phospho-D-glyceroyl phosphate + ADP in the cytosol. Phosphoglycerate kinase (EC 2.7.2.3), encoded by WP_089285251.1.
- D-Fructose 1,6-bisphosphate + H2O -> D-Fructose 6-phosphate + Phosphate in the cytosol. Fructose-bisphosphatase (EC 3.1.3.11), encoded by WP_089283689.1 or WP_089283690.1.
- D-Glycerate 2-phosphate <-> 3-Phospho-D-glycerate in the cytosol. Phosphoglycerate mutase (EC 5.4.2.12), encoded by WP_089281000.1 or WP_089282966.1 or WP_089285253.1.
- Glycogen -> Branching glycogen in the cytosol. 1,4-alpha-glucan branching enzyme (glycogen -> bglycogen) (EC 2.4.1.18), encoded by WP_089285243.1.
- Branching glycogen + Phosphate -> D-Glucose 1-phosphate in the cytosol. Glycogen phosphorylase (EC 2.4.1.1), encoded by WP_089281945.1.
- ATP + D-Glucose 1-phosphate + H+ -> ADPglucose + Diphosphate in the cytosol. Glucose-1-phosphate adenylyltransferase (EC 2.7.7.27), encoded by WP_089285244.1 or WP_089285245.1.
- ADPglucose -> ADP + Glycogen + H+ in the cytosol. Glycogen synthase (ADPGlc) (EC 2.4.1.21), encoded by WP_089285246.1.
- Glycogen + Phosphate -> D-Glucose 1-phosphate in the cytosol. Glycogen phosphorylase, encoded by WP_089281945.1 or WP_089285243.1.